Organism: Sphaerobacter thermophilus DSM 20745, genome GCF_000024985.1 (Other_Bacteria); 10 of 18 orthologous groups of one pathway present.

- Pgi, Glucose-6-phosphate isomerase (COG0166; EC 5.3.1.9): STHE_RS12195 (WP_012872890.1, 942 aa)
- PfkA, 6-phosphofructokinase, ATP- or PPi-dependent (COG0205; EC 2.7.1.11;EC 2.7.1.90): STHE_RS03415 (WP_012871172.1, 402 aa), STHE_RS06775 (WP_012871825.1, 374 aa)
- RbsK, 6-phosphofructokinase, ribokinase family (COG0524; EC 2.7.1.11): STHE_RS00825 (WP_012870655.1, 298 aa), STHE_RS02270 (WP_012870947.1, 318 aa), STHE_RS03640 (WP_012871217.1, 328 aa), STHE_RS14480 (WP_012873338.1, 310 aa), STHE_RS16195 (WP_012873674.1, 322 aa)
- Fba, Fructose bisphosphate aldolase, class II (COG0191; EC 4.1.2.13): STHE_RS09850 (WP_012872429.1, 469 aa)
- TpiA, Triosephosphate isomerase (COG0149; EC 5.3.1.1): STHE_RS06280 (WP_012871733.1, 254 aa)
- GapA, Glyceraldehyde-3-phosphate dehydrogenase (COG0057; EC 1.2.1.12): STHE_RS06290 (WP_012871735.1, 338 aa)
- Pgk, 3-phosphoglycerate kinase (COG0126; EC 2.7.2.3): STHE_RS06285 (WP_012871734.1, 394 aa)
- GpmI, Phosphoglycerate mutase, BPG-independent (COG0696; EC 5.4.2.12): STHE_RS08430 (WP_012872145.1, 519 aa)
- Eno, Enolase (COG0148; EC 4.2.1.11): STHE_RS08445 (WP_217155895.1, 428 aa)
- PykF, Pyruvate kinase (COG0469; EC 2.7.1.40): STHE_RS09785 (WP_012872416.1, 476 aa)
Not found in this genome: Glk (COG0837), Hxk (COG5026), OxdD (COG2140), Pfk2 (COG4809), Fba1 (COG3588), FbaB (COG1830), GpmA (COG0588), ApgM (COG3635)

Pathway or system: Glycolysis.
